Thiamine metabolism - Halobaculum magnesiiphilum
KEGG pathway hmp00730
Organism: Halobaculum magnesiiphilum (Prokaryotes > Archaea > Methanobacteriota > Halobaculum)
Derived from the reference map by orthology, which does not show that the pathway is active here.
Class: Metabolism > Metabolism of cofactors and vitamins

## Thiamine biosynthesis, archaea, AIR (+ NAD+) => TMP/TPP (module M00896, complete in this genome)
Step 1: Glycine + NAD+ => ADP-5-ethyl-4-methylthiazole-2-carboxylate. NAD+ + Glycine + Hydrogen sulfide <=> Nicotinamide + ADP-5-ethyl-4-methylthiazole-2-carboxylate + 3 H2O (R12026, EC 2.4.2.59). Catalysed by sulfide-dependent adenosine diphosphate thiazole synthase: K6T50_02080.
Step 2: ADP-5-ethyl-4-methylthiazole-2-carboxylate => 2-(2-Carboxy-4-methylthiazol-5-yl)ethyl phosphate. Reaction R10711. No gene is listed for this step.
Step 3: New starting compound: Aminoimidazole ribotide => 4-Amino-2-methyl-5-(phosphooxymethyl)pyrimidine. Aminoimidazole ribotide + S-Adenosyl-L-methionine <=> 4-Amino-2-methyl-5-(phosphooxymethyl)pyrimidine + 5'-Deoxyadenosine + L-Methionine + Formate + CO (R03472, EC 4.1.99.17). Catalysed by phosphomethylpyrimidine synthase: thiC (K6T50_04785).
Step 4: 4-Amino-2-methyl-5-(phosphooxymethyl)pyrimidine => 4-Amino-5-hydroxymethyl-2-methylpyrimidine diphosphate. ATP + 4-Amino-2-methyl-5-(phosphooxymethyl)pyrimidine <=> ADP + 4-Amino-5-hydroxymethyl-2-methylpyrimidine diphosphate (R04509, EC 2.7.4.7). Catalysed by hydroxymethylpyrimidine kinase / phosphomethylpyrimidine kinase / thiamine-phosphate diphosphorylase: thiD (K6T50_02085).
Step 5: 4-Amino-5-hydroxymethyl-2-methylpyrimidine diphosphate + 2-(2-Carboxy-4-methylthiazol-5-yl)ethyl phosphate => Thiamin monophosphate. 4-Amino-5-hydroxymethyl-2-methylpyrimidine diphosphate + 2-(2-Carboxy-4-methylthiazol-5-yl)ethyl phosphate <=> Thiamin monophosphate + Diphosphate + CO2 (R10712, EC 2.5.1.3). Catalysed by hydroxymethylpyrimidine kinase / phosphomethylpyrimidine kinase / thiamine-phosphate diphosphorylase: thiD.
Step 6: Thiamin monophosphate => Thiamin diphosphate. ATP + Thiamin monophosphate <=> ADP + Thiamin diphosphate (R00617, EC 2.7.4.16). Catalysed by thiamine-monophosphate kinase: thiL (K6T50_07635).

## Thiamine salvage pathway, HMP/HET => TMP (module M00899, partly present)
Step 1: 5-(2-Hydroxyethyl)-4-methylthiazole => 4-Methyl-5-(2-phosphooxyethyl)thiazole. Reaction R04448. No gene is listed for this step.
Step 2: New starting compound: 4-Amino-5-hydroxymethyl-2-methylpyrimidine => 4-Amino-2-methyl-5-(phosphooxymethyl)pyrimidine. ATP + 4-Amino-5-hydroxymethyl-2-methylpyrimidine <=> ADP + 4-Amino-2-methyl-5-(phosphooxymethyl)pyrimidine (R03471, EC 2.7.1.49). Catalysed by hydroxymethylpyrimidine kinase / phosphomethylpyrimidine kinase / thiamine-phosphate diphosphorylase: thiD.
Step 3: 4-Amino-2-methyl-5-(phosphooxymethyl)pyrimidine => 4-Amino-5-hydroxymethyl-2-methylpyrimidine diphosphate. Reaction R04509 (thiD), as in step 4 of module M00896.
Step 4: 4-Amino-5-hydroxymethyl-2-methylpyrimidine diphosphate + 4-Methyl-5-(2-phosphooxyethyl)thiazole => Thiamin monophosphate. 4-Amino-5-hydroxymethyl-2-methylpyrimidine diphosphate + 4-Methyl-5-(2-phosphooxyethyl)thiazole <=> Diphosphate + Thiamin monophosphate (R03223, EC 2.5.1.3). Catalysed by hydroxymethylpyrimidine kinase / phosphomethylpyrimidine kinase / thiamine-phosphate diphosphorylase: thiD.

## Further reactions
  Thiamin diphosphate => Thiamin triphosphate. Thiamin diphosphate + ADP <=> Thiamin triphosphate + AMP (R11319, EC 2.7.4.3). Catalysed by adenylate kinase: K6T50_14370.

## Compounds on the reference map, across all species
NAD+; Pyridoxal phosphate; Pyruvate; Glycine; Thiamin diphosphate; L-Tyrosine; L-Cysteine; D-Glyceraldehyde 3-phosphate; Thiamine; Thiamin monophosphate; 4-Amino-5-hydroxymethyl-2-methylpyrimidine; Thiamine acetic acid; Thiamin triphosphate; Aminoimidazole ribotide; 5-(2-Hydroxyethyl)-4-methylthiazole; 4-Methyl-5-(2-phosphooxyethyl)thiazole; 4-Amino-2-methyl-5-(phosphooxymethyl)pyrimidine; 4-Amino-5-hydroxymethyl-2-methylpyrimidine diphosphate; Thiamine aldehyde; 1-Deoxy-D-xylulose 5-phosphate; Iminoglycine; Sulfur-carrier protein; [Enzyme]-cysteine; [Enzyme]-S-sulfanylcysteine; Adenylyl-[sulfur-carrier protein]; Thiocarboxy-[sulfur-carrier protein]; N-Formyl-4-amino-5-aminomethyl-2-methylpyrimidine; 2-[(2R,5Z)-2-Carboxy-4-methylthiazol-5(2H)-ylidene]ethyl phosphate; 2-(2-Carboxy-4-methylthiazol-5-yl)ethyl phosphate; 4-Amino-5-aminomethyl-2-methylpyrimidine; ADP-5-ethyl-4-methylthiazole-2-carboxylate

## Modules complete in this genome
  Thiamine biosynthesis, archaea, AIR (+ NAD+) => TMP/TPP (M00896)

## Related pathways
  Glycolysis / Gluconeogenesis; Purine metabolism; Glycine, serine and threonine metabolism; Cysteine and methionine metabolism; Phenylalanine, tyrosine and tryptophan biosynthesis; Vitamin B6 metabolism
